XMP biosynthesis via de novo pathway in Halopseudomonas xinjiangensis

Class: Purine metabolism. Proteins placed by automatic annotation (unreviewed entries).

Sub-pathway: XMP from IMP
Step 1 of 1: IMP dehydrogenase (EC 1.1.1.205). Genes: guaB (SAMN05216421_0219, A0A1H1LMU3)
  IMP + NAD(+) + H2O = XMP + NADH + H(+) [RHEA:11708]
